Organism: Roseovarius spongiae. Proteins placed by automatic annotation (unreviewed entries).

Sub-pathway: AMP from ADP
Step 1 of 1: adenylate kinase (EC 2.7.4.3). Genes: adk (D6850_02805, A0A3A8AVZ4)
  AMP + ATP = 2 ADP [RHEA:12973]

Sub-pathway: AMP from adenine
Step 1 of 1: adenine phosphoribosyltransferase (EC 2.4.2.7). Genes: apt (D6850_03325, A0A3A8B6E2)
  AMP + diphosphate = 5-phospho-alpha-D-ribose 1-diphosphate + adenine [RHEA:16609]

Pathway: AMP biosynthesis via salvage pathway (purine metabolism) in Roseovarius spongiae.
